# Wdr11
Organism: Rattus norvegicus (translated from human by orthology)
Identifier: D3Z9L5

Regulation collected from pathway and interaction resources:
- Foxp3 regulates transcription of Wdr11 [HTRIdb; PMID 20554955]